One subsystem of KBase model GCF_001483965.1, a genome-scale metabolic model of Carnobacterium antarcticum: 10 reactions and 13 genes.
The model file names no subsystems; reactions are grouped by the subsystem or pathway that their identifiers have in BiGG, VMH, KEGG or MetaCyc, so a group may be only a fragment of its pathway.

1. L-Alanine:glyoxylate aminotransferase, EC 2.6.1.44
   L-Alanine + Glyoxalate <-> Pyruvate + Glycine  (cytosol)
   Genes: NY10_RS04030

2. L-Alanine:NAD+ oxidoreductase (deaminating), EC 1.4.1.1
   H2O + NAD + L-Alanine <-> NADH + NH3 + Pyruvate + H+  (cytosol)
   Genes: NY10_RS10215 and NY10_RS10785

3. L-aspartate:L-glutamine amido-ligase (AMP-forming), EC 6.3.5.4
   H2O + ATP + L-Aspartate + L-Glutamine -> PPi + AMP + L-Glutamate + 2 H+ + L-Asparagine  (cytosol)
   Genes: NY10_RS09740

4. L-glutamine:D-fructose-6-phosphate isomerase (deaminating), EC 2.6.1.16
   L-Glutamine + D-fructose-6-phosphate <-> L-Glutamate + D-Glucosamine phosphate  (cytosol)
   Genes: NY10_RS10220

5. L-Glutamate:ammonia ligase (ADP-forming), EC 6.3.1.2
   ATP + NH3 + L-Glutamate -> ADP + Phosphate + L-Glutamine + H+  (cytosol)
   Genes: NY10_RS03215

6. L-Glutamate:NADP+ oxidoreductase (deaminating), EC 1.4.1.3, 1.4.1.4
   H2O + NADP + L-Glutamate <-> NADPH + NH3 + 2-Oxoglutarate + H+  (cytosol)
   Genes: NY10_RS01205

7. L-Aspartate:2-oxoglutarate aminotransferase, EC 2.6.1.1
   2-Oxoglutarate + L-Aspartate <-> L-Glutamate + Oxaloacetate  (cytosol)
   Genes: NY10_RS02630 and NY10_RS05910 and NY10_RS07480

8. L-Asparagine amidohydrolase, EC 3.5.1.1, 3.5.1.38
   H2O + L-Asparagine -> NH3 + L-Aspartate  (cytosol)
   Genes: NY10_RS06565

9. L-Citrulline:L-aspartate ligase (AMP-forming), EC 6.3.4.5
   ATP + L-Aspartate + Citrulline <-> PPi + AMP + 2 H+ + L-Argininosuccinate  (cytosol)
   Genes: NY10_RS02585

10. 2-(Nomega-L-arginino)succinate arginine-lyase (fumarate-forming), EC 4.3.2.1
   L-Argininosuccinate <-> L-Arginine + Fumarate  (cytosol)
   Genes: NY10_RS02590

Genes: NY10_RS09740, NY10_RS02590, NY10_RS04030, NY10_RS10220, NY10_RS03215, NY10_RS01205, NY10_RS10215, NY10_RS10785, NY10_RS02630, NY10_RS05910, NY10_RS07480, NY10_RS02585, NY10_RS06565

Subsystem: Alanine, aspartate and glutamate metabolism